# Araha.17146s0001 targets

Organism: Arabidopsis halleri
Source: PlantRegMap
Method: promoter scan with the factor's binding motif, no further support

Genes with the motif in their promoter (1112):
Araha.0018s0003, Araha.0018s0010, Araha.0018s0028, Araha.0034s0006, Araha.0070s0001, Araha.0091s0004, Araha.0091s0019, Araha.0091s0021, Araha.0099s0001, Araha.0118s0005, Araha.0138s0011, Araha.0214s0002, Araha.0222s0001, Araha.0246s0003, Araha.0303s0019, Araha.0391s0005, Araha.0395s0005, Araha.0408s0007, Araha.0425s0005, Araha.0425s0006, Araha.0439s0004, Araha.0439s0012, Araha.0482s0001, Araha.0488s0002, Araha.0513s0003,
Araha.0550s0017, Araha.0550s0028, Araha.0550s0031, Araha.0550s0045, Araha.0550s0047, Araha.0568s0014, Araha.0568s0015, Araha.0572s0004, Araha.0602s0031, Araha.0620s0013, Araha.0620s0015, Araha.0625s0005, Araha.0626s0012, Araha.0632s0002, Araha.0644s0001, Araha.0656s0008, Araha.0656s0010, Araha.0661s0013, Araha.0661s0015, Araha.0684s0002, Araha.0709s0004, Araha.0732s0001, Araha.0746s0003, Araha.0767s0003, Araha.0769s0008,
Araha.0783s0002, Araha.0783s0007, Araha.0811s0002, Araha.0832s0003, Araha.0838s0016, Araha.0877s0005, Araha.0881s0012, Araha.0887s0012, Araha.0890s0008, Araha.0971s0002, Araha.0971s0011, Araha.10007s0003, Araha.10037s0005, Araha.10079s0005, Araha.10079s0009, Araha.10079s0011, Araha.10089s0001, Araha.10139s0009, Araha.10156s0001, Araha.10219s0010, Araha.10283s0006, Araha.10294s0002, Araha.10294s0031, Araha.10371s0012, Araha.10390s0005,
Araha.10415s0005, Araha.10463s0003, Araha.10499s0002, Araha.10499s0009, Araha.10572s0008, Araha.1057s0006, Araha.1061s0014, Araha.10683s0003, Araha.10723s0004, Araha.1084s0006, Araha.1084s0007, Araha.1084s0041, Araha.1084s0044, Araha.10862s0008, Araha.1089s0011, Araha.10914s0017, Araha.10959s0003, Araha.10959s0004, Araha.10976s0009, Araha.10976s0015, Araha.11097s0004, Araha.11127s0002, Araha.11127s0003, Araha.11129s0008, Araha.11196s0002,
Araha.11196s0003, Araha.11196s0004, Araha.11211s0002, Araha.11228s0001, Araha.1122s0005, Araha.1122s0010, Araha.11242s0010, Araha.11242s0014, Araha.11287s0005, Araha.11305s0001, Araha.11312s0004, Araha.1131s0002, Araha.11325s0011, Araha.11325s0012, Araha.1132s0003, Araha.1135s0010, Araha.11379s0002, Araha.1138s0022, Araha.11396s0004, Araha.11404s0001, Araha.11445s0002, Araha.1146s0004, Araha.1146s0008, Araha.11492s0014, Araha.11492s0016,
Araha.11499s0002, Araha.11523s0002, Araha.11523s0004, Araha.11571s0002, Araha.1164s0005, Araha.1164s0006, Araha.11700s0001, Araha.11737s0010, Araha.11745s0002, Araha.11754s0001, Araha.11756s0065, Araha.11756s0144, Araha.11825s0002, Araha.11841s0001, Araha.11900s0010, Araha.11917s0001, Araha.11949s0004, Araha.1196s0006, Araha.12024s0001, Araha.12053s0014, Araha.12076s0001, Araha.12085s0005, Araha.12125s0001, Araha.1212s0006, Araha.12146s0014,
Araha.12168s0005, Araha.12210s0020, Araha.12224s0007, Araha.12227s0004, Araha.12235s0001, Araha.12280s0002, Araha.12348s0005, Araha.12375s0001, Araha.12397s0004, Araha.1240s0002, Araha.1240s0005, Araha.12428s0013, Araha.12450s0004, Araha.12450s0008, Araha.1246s0001, Araha.12526s0001, Araha.12546s0002, Araha.12666s0002, Araha.1272s0005, Araha.1272s0012, Araha.1272s0013, Araha.12749s0001, Araha.12776s0006, Araha.12776s0013, Araha.12776s0014,
Araha.1277s0004, Araha.12786s0001, Araha.12792s0001, Araha.12834s0002, Araha.12850s0001, Araha.12913s0006, Araha.1295s0017, Araha.12988s0010, Araha.1304s0009, Araha.1304s0010, Araha.13104s0005, Araha.1311s0001, Araha.13184s0004, Araha.13212s0001, Araha.13216s0001, Araha.13228s0002, Araha.1323s0009, Araha.13266s0004, Araha.13266s0005, Araha.13291s0004, Araha.1329s0013, Araha.13329s0001, Araha.13428s0009, Araha.13465s0003, Araha.13492s0002,
Araha.13492s0003, Araha.13516s0016, Araha.13525s0009, Araha.13525s0014, Araha.1353s0008, Araha.13587s0001, Araha.13658s0001, Araha.13660s0006, Araha.13660s0014, Araha.13664s0001, Araha.13668s0001, Araha.13692s0011, Araha.13692s0022, Araha.13738s0004, Araha.13755s0003, Araha.13825s0005, Araha.13883s0001, Araha.13920s0002, Araha.13920s0006, Araha.13924s0013, Araha.13945s0001, Araha.13949s0001, Araha.13949s0012, Araha.1403s0005, Araha.1403s0006,
Araha.1407s0013, Araha.1407s0025, Araha.14169s0016, Araha.14169s0020, Araha.14170s0001, Araha.1420s0010, Araha.14221s0001, Araha.14256s0002, Araha.14256s0004, Araha.14319s0005, Araha.14319s0006, Araha.14319s0008, Araha.14319s0012, Araha.1435s0001, Araha.14371s0001, Araha.14376s0005, Araha.14384s0001, Araha.14387s0015, Araha.14402s0005, Araha.14473s0003, Araha.14473s0009, Araha.14515s0001, Araha.14524s0008, Araha.1454s0002, Araha.1454s0003,
Araha.14574s0001, Araha.14574s0005, Araha.14597s0001, Araha.14613s0003, Araha.14705s0001, Araha.14721s0001, Araha.1474s0005, Araha.14754s0008, Araha.14772s0001, Araha.14846s0001, Araha.14860s0005, Araha.14899s0005, Araha.14911s0001, Araha.14926s0007, Araha.14933s0006, Araha.15021s0002, Araha.15034s0001, Araha.15082s0003, Araha.15091s0001, Araha.15091s0002, Araha.15208s0001, Araha.1523s0005, Araha.15242s0005, Araha.15335s0005, Araha.15353s0002,
Araha.15388s0001, Araha.1541s0003, Araha.15421s0002, Araha.15447s0008, Araha.15452s0005, Araha.1545s0009, Araha.15483s0005, Araha.15521s0006, Araha.1561s0001, Araha.15627s0005, Araha.15639s0001, Araha.15647s0003, Araha.15691s0001, Araha.15691s0005, Araha.15732s0002, Araha.15732s0003, Araha.1578s0019, Araha.15805s0005, Araha.15811s0008, Araha.15870s0003, Araha.1589s0001, Araha.15933s0002, Araha.15942s0001, Araha.15942s0003, Araha.15942s0004,
Araha.15973s0002, Araha.1602s0011, Araha.16035s0002, Araha.16118s0004, Araha.1614s0001, Araha.16153s0002, Araha.16220s0010, Araha.1623s0004, Araha.16250s0003, Araha.16250s0004, Araha.16313s0006, Araha.16400s0003, Araha.16514s0001, Araha.16550s0005, Araha.1658s0005, Araha.16619s0001, Araha.16649s0002, Araha.1670s0005, Araha.16716s0001, Araha.16726s0001, Araha.16804s0005, Araha.16807s0003, Araha.16864s0002, Araha.16937s0002, Araha.17000s0002,
Araha.17006s0004, Araha.17019s0001, Araha.17080s0013, Araha.17083s0008, Araha.17083s0013, Araha.1718s0002, Araha.17222s0002, Araha.1735s0003, Araha.1735s0005, Araha.17389s0001, Araha.17420s0008, Araha.17454s0001, Araha.1745s0001, Araha.17470s0016, Araha.17548s0003, Araha.17586s0001, Araha.17613s0005, Araha.17613s0006, Araha.17616s0002, Araha.17616s0003, Araha.17654s0001, Araha.17718s0004, Araha.17796s0004, Araha.17797s0003, Araha.17802s0001,
Araha.17879s0002, Araha.17879s0005, Araha.17879s0006, Araha.1787s0001, Araha.1787s0005, Araha.1790s0004, Araha.1790s0005, Araha.1791s0001, Araha.17959s0003, Araha.18038s0001, Araha.18158s0001, Araha.1819s0003, Araha.18225s0001, Araha.1826s0004, Araha.18318s0001, Araha.18319s0010, Araha.18479s0001, Araha.18479s0009, Araha.18479s0015, Araha.18479s0016, Araha.1853s0009, Araha.1854s0003, Araha.18696s0010, Araha.1871s0001, Araha.18741s0003,
Araha.18750s0004, Araha.18811s0001, Araha.18811s0002, Araha.18863s0004, Araha.18914s0001, Araha.1906s0001, Araha.1906s0008, Araha.19152s0003, Araha.19157s0009, Araha.19157s0012, Araha.19157s0014, Araha.19195s0001, Araha.19199s0002, Araha.19277s0003, Araha.19321s0008, Araha.19350s0013, Araha.19415s0005, Araha.1947s0003, Araha.19488s0001, Araha.19505s0001, Araha.19506s0001, Araha.19508s0004, Araha.19571s0002, Araha.1964s0005, Araha.1971s0004,
Araha.1971s0014, Araha.1971s0015, Araha.19731s0002, Araha.19794s0001, Araha.19815s0001, Araha.19829s0001, Araha.19845s0001, Araha.19845s0014, Araha.19888s0004, Araha.1995s0001, Araha.20031s0002, Araha.20073s0008, Araha.20330s0003, Araha.20361s0001, Araha.20392s0005, Araha.20405s0003, Araha.20405s0004, Araha.20457s0001, Araha.20463s0001, Araha.20468s0006, Araha.2049s0001, Araha.2056s0008, Araha.20624s0003, Araha.20789s0001, Araha.20846s0004,
Araha.20926s0004, Araha.2099s0004, Araha.21076s0002, Araha.21076s0003, Araha.21076s0004, Araha.21099s0003, Araha.21110s0001, Araha.21147s0003, Araha.2117s0008, Araha.21191s0002, Araha.21305s0004, Araha.2131s0002, Araha.2133s0001, Araha.2133s0004, Araha.2133s0006, Araha.2133s0007, Araha.2133s0011, Araha.2134s0002, Araha.21478s0011, Araha.2148s0004, Araha.2152s0003, Araha.2152s0010, Araha.21611s0002, Araha.21617s0004, Araha.2161s0004,
Araha.21679s0008, Araha.21693s0004, Araha.21700s0002, Araha.21828s0001, Araha.21866s0005, Araha.21992s0001, Araha.22085s0001, Araha.22085s0002, Araha.22087s0002, Araha.2210s0016, Araha.2210s0022, Araha.2214s0001, Araha.2214s0009, Araha.22248s0001, Araha.2224s0003, Araha.22287s0002, Araha.22287s0013, Araha.2236s0001, Araha.22514s0003, Araha.22620s0003, Araha.22650s0010, Araha.22681s0001, Araha.22779s0004, Araha.2280s0007, Araha.2292s0010,
Araha.2296s0009, Araha.23046s0003, Araha.23046s0005, Araha.2310s0004, Araha.2321s0003, Araha.2321s0004, Araha.23268s0002, Araha.2330s0001, Araha.23334s0001, Araha.23334s0010, Araha.23363s0003, Araha.23368s0001, Araha.23368s0002, Araha.23391s0001, Araha.23444s0005, Araha.23567s0004, Araha.2360s0001, Araha.2360s0003, Araha.23701s0004, Araha.23701s0005, Araha.23960s0001, Araha.24027s0001, Araha.24071s0005, Araha.24127s0010, Araha.24127s0012,
Araha.24127s0013, Araha.2415s0001, Araha.2415s0002, Araha.24204s0001, Araha.24237s0003, Araha.24337s0005, Araha.24369s0002, Araha.2452s0001, Araha.2459s0006, Araha.24636s0001, Araha.2466s0002, Araha.2466s0005, Araha.2466s0006, Araha.2471s0018, Araha.2474s0022, Araha.2474s0026, Araha.24814s0001, Araha.24900s0002, Araha.2490s0016, Araha.25042s0003, Araha.2506s0013, Araha.25089s0002, Araha.25099s0002, Araha.25099s0008, Araha.25108s0003,
Araha.25168s0001, Araha.25299s0013, Araha.2541s0016, Araha.25429s0001, Araha.25485s0004, Araha.25486s0004, Araha.25491s0002, Araha.2556s0001, Araha.25586s0001, Araha.2561s0015, Araha.25686s0001, Araha.25827s0003, Araha.2584s0001, Araha.2584s0005, Araha.2584s0007, Araha.2597s0019, Araha.26027s0001, Araha.26152s0004, Araha.26260s0002, Araha.2632s0002, Araha.26715s0001, Araha.2672s0001, Araha.26755s0002, Araha.26778s0003, Araha.26778s0004,
Araha.26778s0005, Araha.27033s0002, Araha.27096s0003, Araha.27116s0001, Araha.27173s0005, Araha.2722s0016, Araha.27367s0001, Araha.2740s0003, Araha.27426s0001, Araha.27426s0002, Araha.27530s0002, Araha.2765s0001, Araha.2771s0011, Araha.27748s0006, Araha.27768s0001, Araha.27854s0001, Araha.27944s0001, Araha.27974s0001, Araha.2800s0002, Araha.28036s0007, Araha.28039s0005, Araha.28159s0001, Araha.2817s0006, Araha.28244s0001, Araha.28244s0003,
Araha.28327s0001, Araha.28382s0002, Araha.28413s0002, Araha.28487s0003, Araha.28487s0010, Araha.28535s0001, Araha.28557s0003, Araha.28602s0002, Araha.2866s0003, Araha.2866s0007, Araha.28771s0001, Araha.2878s0007, Araha.2878s0020, Araha.28833s0003, Araha.28836s0001, Araha.28901s0001, Araha.28926s0002, Araha.28926s0003, Araha.28943s0003, Araha.2908s0005, Araha.2912s0004, Araha.29161s0001, Araha.29161s0003, Araha.29161s0004, Araha.2923s0007,
Araha.29289s0006, Araha.29289s0007, Araha.29382s0001, Araha.29475s0004, Araha.29501s0001, Araha.29531s0002, Araha.29531s0003, Araha.29537s0001, Araha.29758s0002, Araha.2977s0003, Araha.29818s0001, Araha.2991s0001, Araha.30096s0002, Araha.30145s0001, Araha.30172s0001, Araha.30177s0007, Araha.30213s0004, Araha.30214s0004, Araha.30341s0001, Araha.3045s0002, Araha.30867s0003, Araha.30944s0002, Araha.3097s0008, Araha.3097s0009, Araha.3105s0006,
Araha.3105s0007, Araha.3105s0010, Araha.3105s0041, Araha.3113s0002, Araha.31151s0002, Araha.3134s0007, Araha.3134s0022, Araha.31413s0001, Araha.31503s0003, Araha.31737s0008, Araha.31737s0009, Araha.3179s0009, Araha.3179s0010, Araha.31801s0001, Araha.31929s0003, Araha.31930s0002, Araha.31973s0002, Araha.32007s0001, Araha.32030s0002, Araha.3205s0027, Araha.3205s0028, Araha.32129s0001, Araha.32332s0004, Araha.32353s0001, Araha.32425s0003,
Araha.32575s0003, Araha.32690s0005, Araha.32690s0006, Araha.32691s0006, Araha.32701s0002, Araha.32703s0005, Araha.32714s0001, Araha.3271s0003, Araha.3284s0029, Araha.32873s0003, Araha.32879s0001, Araha.33007s0001, Araha.33118s0001, Araha.33190s0001, Araha.33351s0002, Araha.33356s0003, Araha.33392s0001, Araha.3353s0005, Araha.33610s0001, Araha.3362s0009, Araha.3362s0049, Araha.3362s0050, Araha.3365s0023, Araha.33903s0002, Araha.33965s0001,
Araha.33986s0005, Araha.3403s0039, Araha.3403s0040, Araha.34097s0002, Araha.34230s0002, Araha.3425s0001, Araha.34486s0002, Araha.34493s0002, Araha.34602s0002, Araha.34629s0003, Araha.34752s0001, Araha.3495s0001, Araha.3499s0007, Araha.35044s0003, Araha.35149s0001, Araha.3515s0001, Araha.35209s0002, Araha.35221s0001, Araha.35276s0006, Araha.35400s0008, Araha.35560s0001, Araha.35607s0011, Araha.35673s0003, Araha.35673s0004, Araha.3597s0015,
Araha.35998s0001, Araha.36143s0003, Araha.36284s0002, Araha.3633s0004, Araha.3644s0001, Araha.36592s0002, Araha.36739s0002, Araha.3685s0010, Araha.3702s0016, Araha.37046s0003, Araha.37359s0001, Araha.37671s0001, Araha.3774s0001, Araha.37875s0002, Araha.37877s0001, Araha.37940s0002, Araha.37947s0001, Araha.3806s0010, Araha.38138s0001, Araha.38138s0003, Araha.38159s0001, Araha.38174s0001, Araha.38184s0001, Araha.38221s0002, Araha.3822s0003,
Araha.38304s0001, Araha.38379s0001, Araha.3837s0016, Araha.3842s0002, Araha.3845s0004, Araha.38479s0011, Araha.38918s0003, Araha.38918s0004, Araha.3897s0001, Araha.39079s0005, Araha.39335s0002, Araha.3939s0001, Araha.3948s0006, Araha.39536s0001, Araha.39640s0002, Araha.39649s0006, Araha.3969s0002, Araha.3974s0010, Araha.3974s0013, Araha.3975s0016, Araha.39798s0001, Araha.39953s0001, Araha.4024s0012, Araha.4027s0002, Araha.4041s0001,
Araha.4051s0004, Araha.4056s0011, Araha.4056s0012, Araha.4056s0024, Araha.40600s0007, Araha.40988s0001, Araha.41233s0001, Araha.41446s0001, Araha.41812s0006, Araha.4189s0005, Araha.4197s0008, Araha.4235s0008, Araha.4235s0010, Araha.4240s0001, Araha.4249s0014, Araha.4252s0002, Araha.42531s0005, Araha.42600s0001, Araha.4260s0008, Araha.4280s0013, Araha.42842s0001, Araha.42842s0002, Araha.42842s0003, Araha.43003s0007, Araha.4317s0002,
Araha.43218s0001, Araha.43433s0002, Araha.4353s0003, Araha.4353s0008, Araha.4353s0017, Araha.43567s0002, Araha.43676s0001, Araha.4378s0002, Araha.43982s0007, Araha.4446s0004, Araha.44509s0001, Araha.44515s0001, Araha.4462s0002, Araha.44803s0001, Araha.44817s0002, Araha.4486s0007, Araha.45010s0002, Araha.4504s0003, Araha.4507s0019, Araha.45194s0003, Araha.45289s0002, Araha.4532s0002, Araha.4538s0024, Araha.4538s0027, Araha.45412s0001,
Araha.45504s0001, Araha.4558s0001, Araha.45668s0001, Araha.4575s0004, Araha.4575s0007, Araha.4575s0009, Araha.45767s0001, Araha.45809s0004, Araha.4629s0022, Araha.46314s0002, Araha.46415s0003, Araha.46437s0001, Araha.46543s0002, Araha.46683s0001, Araha.46737s0001, Araha.4685s0004, Araha.47022s0002, Araha.4706s0014, Araha.4706s0015, Araha.4706s0020, Araha.4706s0030, Araha.4744s0008, Araha.47462s0001, Araha.4747s0018, Araha.4753s0002,
Araha.4753s0003, Araha.4765s0005, Araha.4791s0001, Araha.4791s0002, Araha.47992s0001, Araha.4802s0007, Araha.48111s0001, Araha.4822s0006, Araha.48281s0002, Araha.48336s0006, Araha.4847s0005, Araha.48500s0002, Araha.48580s0001, Araha.4879s0001, Araha.4910s0003, Araha.49158s0001, Araha.49363s0002, Araha.49490s0001, Araha.49527s0002, Araha.4996s0009, Araha.4996s0011, Araha.50036s0001, Araha.5006s0014, Araha.5006s0030, Araha.5007s0002,
Araha.50263s0001, Araha.5052s0006, Araha.5052s0017, Araha.5092s0002, Araha.5101s0007, Araha.5101s0009, Araha.5102s0010, Araha.51344s0001, Araha.5134s0001, Araha.51447s0001, Araha.5148s0001, Araha.5150s0011, Araha.51855s0001, Araha.5204s0002, Araha.5217s0001, Araha.52185s0001, Araha.52302s0001, Araha.52554s0001, Araha.52607s0002, Araha.5264s0001, Araha.5273s0002, Araha.52989s0003, Araha.5318s0002, Araha.53338s0001, Araha.53460s0002,
Araha.5378s0001, Araha.5397s0002, Araha.5397s0004, Araha.5421s0002, Araha.54488s0001, Araha.54571s0002, Araha.5498s0002, Araha.5498s0018, Araha.5498s0021, Araha.5499s0003, Araha.5506s0001, Araha.5509s0001, Araha.5510s0003, Araha.55161s0001, Araha.55677s0001, Araha.5580s0001, Araha.56039s0002, Araha.56039s0003, Araha.5618s0008, Araha.5618s0009, Araha.56322s0001, Araha.56374s0002, Araha.56417s0001, Araha.5645s0003, Araha.56499s0001,
Araha.5652s0001, Araha.5658s0006, Araha.5658s0012, Araha.5675s0004, Araha.5680s0001, Araha.5682s0001, Araha.56889s0001, Araha.5712s0001, Araha.57356s0001, Araha.57604s0001, Araha.57847s0001, Araha.5785s0002, Araha.58091s0001, Araha.5821s0004, Araha.5855s0004, Araha.5904s0003, Araha.5904s0004, Araha.5904s0008, Araha.5909s0005, Araha.59178s0001, Araha.59185s0001, Araha.5918s0001, Araha.59191s0001, Araha.5983s0002, Araha.6003s0008,
Araha.6019s0003, Araha.60482s0001, Araha.60519s0001, Araha.6059s0001, Araha.6059s0004, Araha.6095s0003, Araha.6095s0004, Araha.6115s0002, Araha.6120s0002, Araha.6120s0003, Araha.6152s0004, Araha.61662s0001, Araha.6174s0022, Araha.6174s0023, Araha.6213s0006, Araha.6213s0007, Araha.6236s0007, Araha.6249s0008, Araha.62927s0001, Araha.62927s0002, Araha.62952s0001, Araha.63101s0003, Araha.6310s0008, Araha.6334s0003, Araha.6339s0001,
Araha.6346s0001, Araha.6365s0015, Araha.6396s0001, Araha.6396s0006, Araha.6396s0014, Araha.6418s0003, Araha.6418s0004, Araha.6418s0005, Araha.64244s0001, Araha.6424s0009, Araha.64645s0001, Araha.65170s0001, Araha.65170s0005, Araha.65309s0001, Araha.6542s0009, Araha.6547s0002, Araha.65654s0003, Araha.6604s0006, Araha.66128s0001, Araha.6618s0002, Araha.6629s0003, Araha.6641s0001, Araha.66525s0001, Araha.6678s0013, Araha.66859s0002,
Araha.6699s0018, Araha.6710s0002, Araha.6729s0009, Araha.6740s0018, Araha.6747s0001, Araha.6755s0003, Araha.67621s0002, Araha.67868s0002, Araha.67980s0001, Araha.68061s0001, Araha.6817s0004, Araha.68292s0001, Araha.6832s0003, Araha.6841s0005, Araha.6873s0003, Araha.68811s0003, Araha.6900s0012, Araha.69372s0001, Araha.6951s0001, Araha.6970s0003, Araha.69922s0001, Araha.7050s0005, Araha.70634s0001, Araha.7068s0003, Araha.70923s0001,
Araha.7109s0015, Araha.7110s0002, Araha.7166s0006, Araha.7176s0001, Araha.71984s0001, Araha.7208s0001, Araha.7208s0003, Araha.7212s0004, Araha.72358s0001, Araha.72421s0001, Araha.7283s0010, Araha.7286s0001, Araha.7381s0007, Araha.7381s0008, Araha.7389s0006, Araha.7400s0006, Araha.7406s0020, Araha.7406s0021, Araha.7438s0007, Araha.7496s0006, Araha.7496s0007, Araha.7513s0010, Araha.7513s0011, Araha.7513s0019, Araha.7517s0008,
Araha.7517s0012, Araha.7517s0015, Araha.7517s0018, Araha.7621s0001, Araha.7623s0001, Araha.7640s0003, Araha.7652s0001, Araha.7677s0001, Araha.7683s0006, Araha.7743s0001, Araha.7743s0011, Araha.7759s0004, Araha.7767s0002, Araha.7837s0017, Araha.7837s0020, Araha.7928s0004, Araha.7955s0005, Araha.7989s0003, Araha.8022s0001, Araha.8056s0002, Araha.8056s0003, Araha.8092s0014, Araha.8092s0025, Araha.8163s0001, Araha.8200s0005,
Araha.8237s0003, Araha.8356s0002, Araha.8378s0001, Araha.8378s0002, Araha.8378s0009, Araha.8409s0007, Araha.8409s0011, Araha.8477s0001, Araha.8488s0008, Araha.8490s0005, Araha.8569s0001, Araha.8600s0002, Araha.8629s0002, Araha.8689s0013, Araha.8703s0009, Araha.8734s0002, Araha.8755s0007, Araha.8800s0004, Araha.8818s0007, Araha.8832s0003, Araha.8887s0002, Araha.8974s0008, Araha.9061s0005, Araha.9061s0009, Araha.9089s0006,
Araha.9128s0001, Araha.9128s0006, Araha.9182s0011, Araha.9209s0002, Araha.9231s0002, Araha.9293s0011, Araha.9346s0001, Araha.9358s0001, Araha.9375s0004, Araha.9379s0003, Araha.9424s0005, Araha.9424s0006, Araha.9431s0002, Araha.9462s0006, Araha.9474s0008, Araha.9540s0001, Araha.9540s0003, Araha.9544s0007, Araha.9544s0008, Araha.9569s0005, Araha.9585s0001, Araha.9614s0016, Araha.9694s0001, Araha.9751s0002, Araha.9757s0001,
Araha.9764s0007, Araha.9764s0011, Araha.9776s0002, Araha.9776s0004, Araha.9776s0005, Araha.9790s0001, Araha.9878s0004, Araha.9898s0001, Araha.9925s0009, Araha.9960s0003, Araha.9960s0006, Araha.9994s0003
